A KEGG organism pathway
Organism: Campylobacter californiensis (Prokaryotes > Bacteria > Campylobacterota > Campylobacter)
The steps and any description are KEGG's general ones. This genome's genes are matched to them by orthology.

## Genes
ppk (CCAL_1148): polyphosphate kinase [K00937; EC 2.7.4.1]
pnp (CCAL_0493): polyribonucleotide nucleotidyltransferase [K00962; EC 2.7.7.8]
eno (CCAL_1639): enolase 1/2/3 [K01689; EC 4.2.1.11]
rho (CCAL_1219): transcription termination factor Rho [K03628]
dnaK (CCAL_0656): molecular chaperone DnaK [K04043]
groEL (CCAL_1119): chaperonin GroEL [K04077; EC 5.6.1.7]
rppH (CCAL_0636): putative (di)nucleoside polyphosphate hydrolase [K08311; EC 3.6.1.-]
CCAL_1795: ATP-dependent RNA helicase RhlE [K11927; EC 5.6.2.7]
rnr (CCAL_0625): ribonuclease R [K12573; EC 3.1.13.1]
CCAL_0038: ribonuclease J [K12574; EC 3.1.-.-]
CCAL_0750: ribonucrease Y [K18682; EC 3.1.-.-]
ppk2 (CCAL_0658): polyphosphate kinase [K22468; EC 2.7.4.34]

Name of this pathway: RNA degradation - Campylobacter californiensis
KEGG pathway ccaq03018
Class: Genetic Information Processing > Folding, sorting and degradation
